A KEGG organism pathway
Organism: Roseimaritima ulvae (Prokaryotes > Bacteria > Planctomycetota > Roseimaritima)
Genes are placed on KEGG's reference pathway by orthology. The organism may not use every step.

Reaction sequence 1:
Step 1: Acetyl-CoA <=> Acetyl phosphate. Acetyl-CoA + Orthophosphate <=> CoA + Acetyl phosphate (R00230, EC 2.3.1.8). Catalysed by putative phosphotransacetylase: pduL (UC8_06520).
Step 2: Acetyl phosphate <=> Acetate. ATP + Acetate <=> ADP + Acetyl phosphate (R00315, EC 2.7.2.1). Catalysed by acetate kinase: ackA_2 (UC8_51980), ackA_1 (UC8_06550).

Further reactions:
* Taurine => 5-L-Glutamyl-taurine. (5-L-Glutamyl)-peptide + Taurine <=> Peptide + 5-L-Glutamyl-taurine (R01687, EC 2.3.2.2). Catalysed by gamma-glutamyltranspeptidase / glutathione hydrolase: ggt (UC8_09660).
* L-Alanine <=> Pyruvate. L-Alanine + NAD+ + H2O <=> Pyruvate + Ammonia + NADH + H+ (R00396, EC 1.4.1.1). Catalysed by alanine dehydrogenase: ald (UC8_10960).

Name of this pathway: Taurine and hypotaurine metabolism - Roseimaritima ulvae
KEGG pathway rul00430
Class: Metabolism > Metabolism of other amino acids

Modules complete in this genome:
* Phosphate acetyltransferase-acetate kinase pathway, acetyl-CoA => acetate (M00579)
